Pathway: Glycine, serine and threonine metabolism - Pseudomonas fragi
KEGG pathway pfz00260
Organism: Pseudomonas fragi (Prokaryotes > Bacteria > other Gammaproteobacteria > Pseudomonas)
Derived from the reference map by orthology, which does not show that the pathway is active here.
Only part of this genome's gene assignments is listed here.
Class: Metabolism > Amino acid metabolism

Serine is derived from 3-phospho-D-glycerate, an intermediate of glycolysis, and glycine is derived from serine. Threonine is an essential amino acid, which animals cannot synthesize. In bacteria and plants, threonine is derived from aspartate.

## Betaine degradation, bacteria, betaine => pyruvate (module M00975, complete in this genome)
(1) Betaine => N,N-Dimethylglycine. Betaine + NADH + H+ + Oxygen <=> N,N-Dimethylglycine + NAD+ + Formaldehyde + H2O (R13016, EC 1.14.13.251). Catalysed by glycine betaine monooxygenase A: AV641_01850; glycine betaine monooxygenase B: AV641_01855.
(2) N,N-Dimethylglycine => Sarcosine. N,N-Dimethylglycine + 2 Oxidized ferredoxin + H2O <=> Sarcosine + Formaldehyde + 2 Reduced ferredoxin + 2 H+ (R13028, EC 1.5.7.3). Catalysed by N,N-dimethylglycine/sarcosine dehydrogenase: AV641_01830.
(3) Sarcosine => Glycine. Sarcosine + H2O + Oxygen <=> Glycine + Formaldehyde + Hydrogen peroxide (R00610, EC 1.5.3.1). Catalysed by sarcosine oxidase, subunit alpha: AV641_01890; sarcosine oxidase, subunit beta: AV641_01880; sarcosine oxidase, subunit delta: AV641_01885; sarcosine oxidase, subunit gamma: AV641_01895. Alternatively: Sarcosine + Tetrahydrofolate + Oxygen <=> Glycine + 5,10-Methylenetetrahydrofolate + Hydrogen peroxide (R12967, EC 1.5.3.24). Catalysed by sarcosine oxidase, subunit alpha: AV641_01890; sarcosine oxidase, subunit beta: AV641_01880; sarcosine oxidase, subunit delta: AV641_01885; sarcosine oxidase, subunit gamma: AV641_01895. Alternatively: Sarcosine + 2 Oxidized ferredoxin + H2O <=> Glycine + Formaldehyde + 2 Reduced ferredoxin + 2 H+ (R13029, EC 1.5.7.3). Catalysed by N,N-dimethylglycine/sarcosine dehydrogenase: AV641_01830.
(4) Glycine <=> L-Serine. 5,10-Methylenetetrahydrofolate + Glycine + H2O <=> Tetrahydrofolate + L-Serine (R00945, EC 2.1.2.1). Catalysed by glycine hydroxymethyltransferase: glyA (AV641_01875), glyA (AV641_03510).
(5) L-Serine => Pyruvate. L-Serine <=> Pyruvate + Ammonia (R00220, EC 4.3.1.17, 4.3.1.19). Catalysed by L-serine dehydratase: AV641_01770, AV641_17580; threonine dehydratase: AV641_01155, AV641_13725.

## Threonine biosynthesis, aspartate => homoserine => threonine (module M00018, complete in this genome)
(1) L-Aspartate => 4-Phospho-L-aspartate. ATP + L-Aspartate <=> ADP + 4-Phospho-L-aspartate (R00480, EC 2.7.2.4). Catalysed by aspartate kinase: AV641_17180.
(2) 4-Phospho-L-aspartate => L-Aspartate 4-semialdehyde. L-Aspartate 4-semialdehyde + Orthophosphate + NADP+ <=> 4-Phospho-L-aspartate + NADPH + H+ (R02291, EC 1.2.1.11). Catalysed by aspartate-semialdehyde dehydrogenase: AV641_13525.
(3) L-Aspartate 4-semialdehyde <=> L-Homoserine. L-Homoserine + NAD+ <=> L-Aspartate 4-semialdehyde + NADH + H+ (R01773, EC 1.1.1.3). Catalysed by homoserine dehydrogenase: AV641_18195. Alternatively: L-Homoserine + NADP+ <=> L-Aspartate 4-semialdehyde + NADPH + H+ (R01775, EC 1.1.1.3). Catalysed by homoserine dehydrogenase: AV641_18195.
(4) L-Homoserine => O-Phospho-L-homoserine. ATP + L-Homoserine <=> ADP + O-Phospho-L-homoserine (R01771, EC 2.7.1.39). Catalysed by homoserine kinase type II: AV641_00745.
(5) O-Phospho-L-homoserine => L-Threonine. O-Phospho-L-homoserine + H2O <=> L-Threonine + Orthophosphate (R01466, EC 4.2.3.1). Catalysed by threonine synthase: AV641_18190.

## Serine biosynthesis, glycerate-3P => serine (module M00020, complete in this genome)
(1) 3-Phospho-D-glycerate <=> 3-Phosphonooxypyruvate. 3-Phospho-D-glycerate + NAD+ <=> 3-Phosphonooxypyruvate + NADH + H+ (R01513, EC 1.1.1.95). Catalysed by D-3-phosphoglycerate dehydrogenase / 2-oxoglutarate reductase: AV641_00860.
(2) 3-Phosphonooxypyruvate <=> O-Phospho-L-serine. O-Phospho-L-serine + 2-Oxoglutarate <=> 3-Phosphonooxypyruvate + L-Glutamate (R04173, EC 2.6.1.52). Catalysed by phosphoserine aminotransferase: AV641_08145.
(3) O-Phospho-L-serine => L-Serine. O-Phospho-L-serine + H2O <=> L-Serine + Orthophosphate (R00582, EC 3.1.3.3). Catalysed by phosphoserine phosphatase: AV641_20830.

## Betaine biosynthesis, choline => betaine (module M00555, complete in this genome)
(1) Choline => Betaine aldehyde. Choline + Acceptor <=> Betaine aldehyde + Reduced acceptor (R01025, EC 1.1.99.1). Catalysed by choline dehydrogenase: AV641_01735, AV641_17705.
(2) Betaine aldehyde => Betaine. Betaine aldehyde + NAD+ + H2O <=> Betaine + NADH + 2 H+ (R02565, EC 1.2.1.8). Catalysed by betaine-aldehyde dehydrogenase: AV641_01740, AV641_14275. Alternatively: Betaine aldehyde + NADP+ + H2O <=> Betaine + NADPH + 2 H+ (R02566, EC 1.2.1.8). Catalysed by betaine-aldehyde dehydrogenase: AV641_01740, AV641_14275.

## Glycine cleavage system (module M00621, complete in this genome)
(1) Glycine + Lipoylprotein <=> [Protein]-S8-aminomethyldihydrolipoyllysine + CO2 (R03425, EC 1.4.4.2). Catalysed by glycine cleavage system P protein (glycine dehydrogenase): AV641_17575.
(2) [Protein]-S8-aminomethyldihydrolipoyllysine + Tetrahydrofolate <=> Dihydrolipoylprotein + 5,10-Methylenetetrahydrofolate + Ammonia (R04125, EC 2.1.2.10). Catalysed by glycine cleavage system T protein (aminomethyltransferase): gcvT (AV641_17585), AV641_22000.
(3) Dihydrolipoylprotein => Lipoylprotein. Dihydrolipoylprotein + NAD+ <=> Lipoylprotein + NADH + H+ (R03815, EC 1.8.1.4). Catalysed by dihydrolipoyl dehydrogenase: AV641_07770, AV641_14780.
(4) From the substrate of step 2: Glycine + Tetrahydrofolate => Ammonia + 5,10-Methylenetetrahydrofolate. Glycine + Tetrahydrofolate + NAD+ <=> 5,10-Methylenetetrahydrofolate + Ammonia + CO2 + NADH + H+ (R01221, EC 1.4.1.27). Catalysed by glycine cleavage system P protein (glycine dehydrogenase): AV641_17575; dihydrolipoyl dehydrogenase: AV641_07770, AV641_14780; glycine cleavage system T protein (aminomethyltransferase): gcvT, AV641_22000.

## Further reactions
L-Threonine <=> Glycine. L-Threonine <=> Glycine + Acetaldehyde (R00751, EC 4.1.2.48). Catalysed by threonine aldolase: AV641_01870, AV641_17190.
Creatine => Sarcosine. Creatine + H2O <=> Sarcosine + Urea (R01566, EC 3.5.3.3). Catalysed by creatinase: AV641_10105.
Glycine <=> L-Allothreonine. L-Allothreonine <=> Glycine + Acetaldehyde (R06171, EC 4.1.2.48). Catalysed by threonine aldolase: AV641_01870, AV641_17190.
L-Threonine => 2-Oxobutanoate. L-Threonine <=> 2-Oxobutanoate + Ammonia (R00996, EC 4.3.1.19). Catalysed by threonine dehydratase: AV641_01155, AV641_13725.
L-Serine <=> D-Serine (R00589, EC 5.1.1.10). Catalysed by amino-acid racemase: AV641_12985.
D-Serine <=> Pyruvate. D-Serine <=> Pyruvate + Ammonia (R00221, EC 4.3.1.18). Catalysed by D-serine dehydratase: AV641_11310, AV641_21840.
L-Serine => Phosphatidylserine. CDP-diacylglycerol + L-Serine <=> CMP + Phosphatidylserine (R01800, EC 2.7.8.8). Catalysed by CDP-diacylglycerol---serine O-phosphatidyltransferase: pssA (AV641_11605); CDP-diacylglycerol---serine O-phosphatidyltransferase: AV641_19365.
L-Serine => L-Tryptophan. L-Serine + Indoleglycerol phosphate <=> L-Tryptophan + D-Glyceraldehyde 3-phosphate + H2O (R02722, EC 4.2.1.20). Catalysed by tryptophan synthase alpha chain: trpA (AV641_00945).
D-Glycerate <=> Hydroxypyruvate. D-Glycerate + NAD+ <=> Hydroxypyruvate + NADH + H+ (R01388, EC 1.1.1.29, 1.1.1.81). Catalysed by glycerate dehydrogenase: AV641_04005; glyoxylate/hydroxypyruvate/2-ketogluconate reductase: AV641_18620.
D-Glycerate <=> Hydroxypyruvate. D-Glycerate + NADP+ <=> Hydroxypyruvate + NADPH + H+ (R01392, EC 1.1.1.79, 1.1.1.81). Catalysed by glyoxylate/hydroxypyruvate/2-ketogluconate reductase: AV641_18620.
D-Glycerate => 2-Phospho-D-glycerate. D-Glycerate + ATP <=> 2-Phospho-D-glycerate + ADP (R08572, EC 2.7.1.165). Catalysed by glycerate 2-kinase: AV641_11600.
2-Phospho-D-glycerate <=> 3-Phospho-D-glycerate (R01518, EC 5.4.2.12). Catalysed by 2,3-bisphosphoglycerate-independent phosphoglycerate mutase: AV641_21620.

## Modules complete in this genome
Serine biosynthesis, glycerate-3P => serine (M00020)
Threonine biosynthesis, aspartate => homoserine => threonine (M00018)
Betaine biosynthesis, choline => betaine (M00555)
Glycine cleavage system (M00621)
Betaine degradation, bacteria, betaine => pyruvate (M00975)
